Primary root development

Organism: Chondrus crispus
Source: Plant Reactome R-CCR-9030654; GO: primary root development (GO:0080022)

Inferred computationally, by protein orthology, from the curated rice pathway; names of forms and residue numbers follow that pathway's proteins.

Part of: Root structure development

Steps (the source gives no order):

1. Expression of DGL1
Outputs: CHC_T00001157001
Takes place in: nucleoplasm

2. Expression of GATB
Outputs: CHC_T00001336001
Takes place in: mitochondrial matrix

3. Expression of MOGS
Outputs: CHC_T00009379001
Takes place in: endoplasmic reticulum membrane

4. Expression of TOP1
Outputs: CHC_T00008579001
Takes place in: nucleoplasm

Members (4): CHC_T00001157001, CHC_T00001336001, CHC_T00008579001, CHC_T00009379001